A KEGG organism pathway
Organism: Carnobacterium antarcticum (Prokaryotes > Bacteria > Bacilli > Carnobacterium)
Derived from the reference map by orthology, which does not show that the pathway is active here.

## Reactions
L-Glutamate => L-Glutamyl 5-phosphate. ATP + L-Glutamate <=> ADP + L-Glutamyl 5-phosphate (R00239, EC 2.7.2.11). Catalysed by glutamate 5-kinase: NY10_1957.
L-Glutamyl 5-phosphate => L-Glutamate 5-semialdehyde. L-Glutamate 5-semialdehyde + Orthophosphate + NADP+ <=> L-Glutamyl 5-phosphate + NADPH + H+ (R03313, EC 1.2.1.41). Catalysed by glutamate-5-semialdehyde dehydrogenase: NY10_1956.

Name of this pathway: Carbapenem biosynthesis - Carnobacterium antarcticum
KEGG pathway carc00332
Class: Metabolism > Biosynthesis of other secondary metabolites
